EMBL GEMs Streptacidiphilus oryzae TH49: Aromatic Compound degradation
Organism: Streptacidiphilus oryzae TH49
12 reactions and 11 genes.
The model file names no subsystems; reactions are grouped by the subsystem or pathway that their identifiers have in BiGG, VMH, KEGG or MetaCyc, so a group may be only a fragment of its pathway.

- NAD+ + Benzyl alcohol <=> H+ + NADH + Benzaldehyde in the cytosol. Benzyl alcohol dehydrogenase (EC 1.1.1.90), encoded by WP_037577115.1.
- H2O + NAD+ + Benzaldehyde => 2 H+ + NADH + Benzoate in the cytosol. Benzaldehyde dehydrogenase (EC 1.2.1.29), encoded by WP_037571189.1 or WP_037572368.1.
- ATP + CoA + 4 H+ + Benzoate => AMP + Diphosphate + Benzoyl-CoA in the cytosol. Benzoate CoA ligase (EC 6.2.1.25), encoded by WP_084703662.1.
- 4 H+ + Succinyl-CoA + Benzoate <=> Succinate + Benzoyl-CoA in the cytosol. Succinyl:benzoate CoA transferase, no gene assigned.
- Succinyl-CoA + Benzylsuccinate <=> Succinate + Benzylsuccinyl-CoA in the cytosol. Benzylsuccinate CoA-transferase (EC 2.8.3.15), encoded by WP_037571087.1 and WP_037572842.1.
- FADH2 + E-Phenylitaconyl-CoA => FAD + Benzylsuccinyl-CoA in the cytosol. Benzylsuccinyl-CoA dehydrogenase, encoded by WP_037568736.1.
- Fumarate + Toluene <=> Benzylsuccinate in the cytosol. Benzylsuccinate synthase (EC 4.1.99.11), no gene assigned.
- H2O + E-Phenylitaconyl-CoA <=> (Hydroxymethylphenyl)succinyl-CoA in the cytosol. Phenylitaconyl-CoA hydratase (EC 4.2.1.-), encoded by WP_037570866.1.
- NAD+ + (Hydroxymethylphenyl)succinyl-CoA <=> H+ + NADH + O-Succinylbenzoyl-CoA in the cytosol. 2-[hydroxy(phenyl)methyl]-succinyl-CoA dehydrogenase, no gene assigned.
- H2O + NAD+ + 4-Hydroxybenzaldehyde => 4-Hydroxybenzoate + 2 H+ + NADH in the cytosol. VNDH 2 (EC 1.2.1.64), encoded by WP_037572368.1.
- 4-Hydroxybenzoate + ATP + CoA => AMP + Diphosphate + 4 hydroxybenoyl CoA in the cytosol. 4-hydroxybenzoate--coenzyme A ligase (EC 6.2.1.27), encoded by WP_084703662.1.
- 6 H+ + 4 hydroxybenoyl CoA + Ferredoxin (reduced form 4:2) => H2O + Benzoyl-CoA + Ferredoxin (oxidized form 4:2) in the cytosol. 4-hydroxybenzoylCoA reducatse, encoded by WP_037575906.1 and WP_037578756.1 and WP_063837127.1.